Organism: Fragaria vesca
Source: MapMan bin assignment (PLAZA 5.0)

Helicase component eIF4A3 (2):
FvH4_6g49811, FvH4_6g49900

Component Magoh (1):
FvH4_7g10360

Component Y14 (1):
FvH4_3g28440

Component CASC3 (1):
FvH4_6g30960

MapMan bin: Protein biosynthesis > mRNA quality control > Exon Junction complex (EJC) > core components
Identifier: 17.3.1.1
Parent bin: Protein biosynthesis > mRNA quality control > Exon Junction complex (EJC)
Child terms with annotated genes: Protein biosynthesis > mRNA quality control > Exon Junction complex (EJC) > core components > helicase component eIF4A3 (2); Protein biosynthesis > mRNA quality control > Exon Junction complex (EJC) > core components > component Magoh (1); Protein biosynthesis > mRNA quality control > Exon Junction complex (EJC) > core components > component Y14 (1); Protein biosynthesis > mRNA quality control > Exon Junction complex (EJC) > core components > component CASC3 (1)
